Path2Models BMID000000140914: Peptidoglycan biosynthesis
Organism: Xanthomonas albilineans (strain GPE PC73 / CFBP 7063)
14 reactions and 20 genes.
The model assigns no subsystems; reactions are grouped by the KEGG pathway of their KEGG reaction, so a group may be only a fragment of its pathway. Arrows are two-way because the pipeline did not curate directions.

1. UDP-N-acetylmuramoyl-L-alanyl-D-glutamyl-meso-2,6-diaminoheptanedioate:D-alanyl-D-alanine ligase(ADP-forming) (MNXR5251_i), EC 6.3.2.10, 6.3.2.15
   H(+) + UDP-N-acetylmuramoyl-L-alanyl-D-glutamyl-6-carboxy-L-lysyl-D-alanyl-D-alanine + ADP + phosphate <=> UDP-N-acetylmuramoyl-L-alanyl-D-gamma-glutamyl-meso-2,6-diaminoheptanedioate(4-) + ATP + D-alanyl-D-alanine  (intracellular)
   Genes: XALc_2817 or MetaCyc_GJN1_2809_MONOMER

2. D-alanine:D-alanine ligase (ADP-forming) (MNXR614_i), EC 6.3.2.4
   H(+) + D-alanyl-D-alanine + ADP + phosphate <=> 2 D-alanine zwitterion + ATP  (intracellular)
   Genes: XALc_2812 or MetaCyc_GJN1_2804_MONOMER

3. UDP-N-acetylmuramoyl-L-alanyl-D-glutamyl-L-lysine:alanyl-D-alanine ligase (ADP-forming) (MNXR56012_i), EC 6.3.2.10
   H(+) + ADP + UDP-N-acetyl-alpha-D-muramoyl-L-alanyl-gamma-D-glutamyl-L-lysyl-D-alanyl-D-alanine + phosphate <=> ATP + D-alanyl-D-alanine + UDP-N-acetylmuramoyl-L-alanyl-D-gamma-glutamyl-L-lysine(3-)  (intracellular)
   Genes: XALc_2817

4. UDP-N-acetylmuramoyl-L-alanyl-D-glutamate:(L)-meso-2,6-diaminoheptanedioate gamma-ligase (ADP-forming) (MNXR5186_i), EC 6.3.2.13
   H(+) + UDP-N-acetylmuramoyl-L-alanyl-D-gamma-glutamyl-meso-2,6-diaminoheptanedioate(4-) + ADP + phosphate <=> ATP + meso-2,6-diaminopimelic acid dizwitterion + UDP-N-acetylmuramoyl-L-alanyl-D-glutamate(4-)  (intracellular)
   Genes: XALc_2818 or MetaCyc_GJN1_2810_MONOMER

5. UDP-N-acetylmuramoyl-L-alanine:D-glutamate ligase(ADP-forming) (MNXR5205_i), EC 6.3.2.9
   H(+) + ADP + phosphate + UDP-N-acetylmuramoyl-L-alanyl-D-glutamate(4-) <=> UDP-N-acetylmuramoyl-L-alaninate(3-) + ATP + D-glutamate  (intracellular)
   Genes: XALc_1040 or MetaCyc_GJN1_1039_MONOMER

6. UDP-N-acetylmuramate:L-alanine ligase (ADP-forming) (MNXR55986_i), EC 6.3.2.8
   H(+) + UDP-N-acetylmuramoyl-L-alaninate(3-) + ADP + phosphate <=> ATP + L-alanine zwitterion + UDP-N-acetyl-alpha-D-muramate  (intracellular)
   Genes: XALc_2813 or MetaCyc_GJN1_2805_MONOMER

7. UDP-N-acetylmuramate:NADP+ oxidoreductase (MNXR56251_i), EC 1.1.1.158
   H(+) + NADH(2-) + UDP-N-acetyl-3-O-(1-carboxylatovinyl)-alpha-D-glucosamine <=> UDP-N-acetyl-alpha-D-muramate + NAD(+)  (intracellular)
   Genes: XALc_1217

8. UDP-N-acetylmuramate:NADP+ oxidoreductase (MNXR55988_i), EC 1.1.1.158
   H(+) + UDP-N-acetyl-3-O-(1-carboxylatovinyl)-alpha-D-glucosamine + NADPH <=> NADP(+) + UDP-N-acetyl-alpha-D-muramate  (intracellular)
   Genes: XALc_1217 or MetaCyc_GJN1_1216_MONOMER

9. undecaprenyl-diphosphate phosphohydrolase (MNXR56541_i), EC 3.6.1.27
   H2O + Undecaprenyl diphosphate <=> H(+) + ditrans,octacis-undecaprenyl phosphate + phosphate  (intracellular)
   Genes: XALc_3094 or MetaCyc_GJN1_3086_MONOMER

10. UDPMurAc(oyl-L-Ala-D-gamma-Glu-L-Lys-D-Ala-D-Ala):undecaprenyl-phosphate phospho-N-acetylmuramoyl-pentapeptide-transferase (MNXR59903_i), EC 2.7.8.13
   undecaprenyldiphosphonato-N-acetylmuramoyl-L-alanyl-D-gamma-glutamyl-L-lysyl-D-alanyl-D-alanine + UMP(2-) <=> UDP-N-acetyl-alpha-D-muramoyl-L-alanyl-gamma-D-glutamyl-L-lysyl-D-alanyl-D-alanine + ditrans,octacis-undecaprenyl phosphate  (intracellular)
   Genes: XALc_2816

11. UDP-N-acetylmuramoyl-L-alanyl-gamma-D-glutamyl-meso-2,6-diaminopimeloyl-D-alanyl-D-alanine:undecaprenyl-phosphate phospho-N-acetylmuramoyl-pentapeptide-transferase (MNXR36199_i), EC 2.7.8.13
   UDP-N-acetylmuramoyl-L-alanyl-D-glutamyl-6-carboxy-L-lysyl-D-alanyl-D-alanine + ditrans,octacis-undecaprenyl phosphate <=> N-acetylmuramoyl-L-alanyl-D-glutamyl-meso-2,6-diaminopimelyl-D-alanyl-D-alanine-diphosphoundecaprenol + UMP(2-)  (intracellular)
   Genes: XALc_2816 or MetaCyc_GJN1_2808_MONOMER

12. UDP-N-acetyl-D-glucosamine:undecaprenyl-diphospho-N-acetylmuramoyl-L-alanyl-gamma-D-glutamyl-meso-2,6-diaminopimeloyl-D-alanyl-D-alanine 4-beta-N-acetylglucosaminlytransferase (MNXR55985_i), EC 2.4.1.227
   H(+) + N-acetylmuramoyl-L-alanyl-D-glutamyl-meso-2,6-diaminopimelyl-D-alanyl-D-alanine-diphosphoundecaprenyl-N-acetylglucosamine + UDP <=> N-acetylmuramoyl-L-alanyl-D-glutamyl-meso-2,6-diaminopimelyl-D-alanyl-D-alanine-diphosphoundecaprenol + UDP-N-acetyl-alpha-D-glucosamine(2-)  (intracellular)
   Genes: XALc_2814 or MetaCyc_GJN1_2806_MONOMER

13. Phosphoenolpyruvate:UDP-N-acetyl-D-glucosamine 1-carboxyvinyl-transferase (MNXR55980_i), EC 2.5.1.7
   UDP-N-acetyl-alpha-D-glucosamine(2-) + phosphoenolpyruvate <=> UDP-N-acetyl-3-O-(1-carboxylatovinyl)-alpha-D-glucosamine + phosphate  (intracellular)
   Genes: XALc_2133 or MetaCyc_GJN1_2126_MONOMER

14. UDP-N-acetyl-D-glucosamine:N-acetyl-alpha-D-muramyl(oyl-L-Ala-gamma-D-Glu-L-Lys-D-Ala-D-Ala)-diphosphoundecaprenol 4-beta-N-acetylglucosaminlytransferase (MNXR55984_i), EC 2.4.1.227
   H(+) + undecaprenyldiphosphonato-N-acetyl-(N-acetylglucosaminyl)muramoyl-L-alanyl-gamma-D-glutamyl-L-lysyl-D-alanyl-D-alanine + UDP <=> undecaprenyldiphosphonato-N-acetylmuramoyl-L-alanyl-D-gamma-glutamyl-L-lysyl-D-alanyl-D-alanine + UDP-N-acetyl-alpha-D-glucosamine(2-)  (intracellular)
   Genes: XALc_2814 or MetaCyc_GJN1_2806_MONOMER